Organism: Beauveria brongniartii RCEF 3172. Proteins placed by automatic annotation (unreviewed entries).

Sub-pathway: CO(2) and NH(3) from urea (urease route)
Step 1 of 1: urease (EC 3.5.1.5). Genes: BBO_03497 (A0A167FWZ3)
  urea + 2 H2O + H(+) = hydrogencarbonate + 2 NH4(+) [RHEA:20557]

Pathway: urea degradation (nitrogen metabolism) in Beauveria brongniartii RCEF 3172.
